Organism: Oryza punctata
Source: OpunctataCyc enzyme list, placed on PMN pathways by enzyme name (computationally predicted pathway/genome database)

Reactions in order:
1. dehydroascorbate + 2 glutathione => L-ascorbate + glutathione disulfide (EC 1.8.5.1)
   enzyme: dehydroascorbate reductase, encoded by OPUNC02G18020, OPUNC11G18190, OPUNC11G18200, OPUNC12G04530, OPUNC12G13260, OPUNC05G01060, OPUNC01G05870, OPUNC06G08190, OPUNC01G25780
   follows step 4
2. 2 L-ascorbate + hydrogen peroxide + 2 H+ => 2 monodehydroascorbate radical + 2 H2O (EC 1.11.1.11)
   enzyme: L-ascorbate peroxidase, encoded by OPUNC08G18960, OPUNC08G20870, OPUNC09G16260, OPUNC02G18180, OPUNC12G04680, OPUNC03G12700, OPUNC04G04040, OPUNC04G11180, OPUNC04G21690, OPUNC07G25760
   follows step 3
3. H+ + 2 monodehydroascorbate radical + NADPH => 2 L-ascorbate + NADP+ + 2 H+ (EC 1.6.5)
   no enzyme is linked to this step in the database
4. 2 monodehydroascorbate radical => L-ascorbate + dehydroascorbate + 2 H+ (spontaneous)
   follows step 2

Genes (19): OPUNC02G18020, OPUNC11G18190, OPUNC11G18200, OPUNC12G04530, OPUNC12G13260, OPUNC05G01060, OPUNC01G05870, OPUNC06G08190, OPUNC01G25780, OPUNC08G18960, OPUNC08G20870, OPUNC09G16260, OPUNC02G18180, OPUNC12G04680, OPUNC03G12700, OPUNC04G04040, OPUNC04G11180, OPUNC04G21690, OPUNC07G25760

Pathway name: ascorbate glutathione cycle

Identifier: PWY-2261
Synonyms: hydrogen peroxide detoxification
Pathway class: Reactive Oxygen Species Degradation
Evidence in the reference record: computational

Summary (from the reference record of this pathway):
Many metabolic processes, including respiration, photosynthetic electron transport and oxidation of glycolate in photorespiration, generate active oxygen species such as singleton oxygen and hydrogen peroxide. The toxic singleton oxygen and hydrogen peroxide can damage membrane lipids and certain enzymes and thus interrupt the cell function. The ascorbate-glutathione cycle scavenges hydrogen peroxide. In this cycle, ascorbate and glutathione are not consumed. They transfer reducing power from NADPH and reduce hydrogen peroxide to H2O. Hydrogen peroxide is reduced to H2O by ascorbate peroxidase using ascorbate, which generates monodehydroascorbate. Monodehydroascorbate is a radical. It can be reduced to ascorbate by monodehydroascorbate reductase. If not reduced rapidly, monodehydroascorbate is disproportionated into ascorbate and dehydroascorbate. Dehydroascorbate is reduced to ascorbate by dehydroascorbate reductase using reduced glutathione as the reducing agent. Oxidized glutathione is in-turn reduced by glutathione reductase using NADPH. The ascorbate-glutathione cycle presents in at least four different subcellular locations including the cytosol, chloroplast, mitochondrion and peroxisome. Studies of the Arabidopsis enzymes of the pathway show that the same set of enzymes, including ascorbate peroxidase, monodehydroascorbate reductase and glutathione reductase, are dual targeted to chloroplast and mitochondrion[PMID 12954611].
